Tricarboxylic acid cycle in Petasospora fabianii

Class: Carbohydrate metabolism. Proteins placed by automatic annotation (unreviewed entries).

Sub-pathway: succinate from succinyl-CoA (ligase route)
Step 1 of 1: succinate--CoA ligase (ADP-forming) (EC 6.2.1.5). Genes: BON22_0279 (A0A1V2LC73)
  succinate + ATP + CoA = succinyl-CoA + ADP + phosphate [RHEA:17661]

Sub-pathway: fumarate from succinate (eukaryal route)
Step 1 of 1: succinate dehydrogenase (EC 1.3.5.1). Genes: BON22_4509 (A0A061AVD9)
  a quinone + succinate = fumarate + a quinol [RHEA:40523]
